A KEGG organism pathway
Organism: Aquitalea sp. USM4 (Prokaryotes > Bacteria > Betaproteobacteria > Aquitalea)
Projected from a reference pathway through KEGG orthologs, so not all of it need apply to this organism.

## Reaction sequence 1
1) Acetyl-CoA <=> Acetyl phosphate. Acetyl-CoA + Orthophosphate <=> CoA + Acetyl phosphate (R00230, EC 2.3.1.8). Catalysed by phosphate acetyltransferase: DKK66_11125; phosphate acetyltransferase: DKK66_15880.
2) Acetyl phosphate <=> Acetate. ATP + Acetate <=> ADP + Acetyl phosphate (R00315, EC 2.7.2.1). Catalysed by acetate kinase: DKK66_11120, DKK66_15885.

## Reaction sequence 2 (genes listed for only part of it)
1) Acetyl-CoA => Pyruvate. Reaction R01196 or R10866. No gene is listed for this step.
2) Pyruvate => Phosphoenolpyruvate. ATP + Pyruvate + H2O <=> AMP + Phosphoenolpyruvate + Orthophosphate (R00199, EC 2.7.9.2). Catalysed by pyruvate, water dikinase: DKK66_11370.
3) Phosphoenolpyruvate => Oxaloacetate. Orthophosphate + Oxaloacetate <=> H2O + Phosphoenolpyruvate + CO2 (R00345, EC 4.1.1.31). Catalysed by phosphoenolpyruvate carboxylase: DKK66_06850.
4) Oxaloacetate => (S)-Malate. (S)-Malate + NAD+ <=> Oxaloacetate + NADH + H+ (R00342, EC 1.1.1.37). Catalysed by malate dehydrogenase: DKK66_03130.
5) (S)-Malate <=> Fumarate. (S)-Malate <=> Fumarate + H2O (R01082, EC 4.2.1.2). Catalysed by fumarate hydratase, class I: DKK66_12395.
6) Fumarate <=> Succinate. Quinone + Succinate <=> Hydroquinone + Fumarate (R02164, EC 1.3.5.1). Catalysed by succinate dehydrogenase flavoprotein subunit: sdhA (DKK66_03110); succinate dehydrogenase iron-sulfur subunit: sdhB (DKK66_03105); succinate dehydrogenase cytochrome b subunit: sdhC (DKK66_03120); succinate dehydrogenase membrane anchor subunit: sdhD (DKK66_03115).
7) Succinate => Succinyl-CoA. ATP + Succinate + CoA <=> ADP + Orthophosphate + Succinyl-CoA (R00405, EC 6.2.1.5). Catalysed by succinyl-CoA synthetase alpha subunit: DKK66_03065; succinyl-CoA synthetase beta subunit: DKK66_03070.
8) Succinyl-CoA => 2-Oxoglutarate. Reaction R01197. No gene is listed for this step.
9) 2-Oxoglutarate => Isocitrate. Isocitrate + NADP+ <=> 2-Oxoglutarate + CO2 + NADPH + H+ (R00267, EC 1.1.1.42). Catalysed by isocitrate dehydrogenase: DKK66_10585, DKK66_10590.
10) Isocitrate => cis-Aconitate. Isocitrate <=> cis-Aconitate + H2O (R01900, EC 4.2.1.3). Catalysed by aconitate hydratase 2 / 2-methylisocitrate dehydratase: acnB (DKK66_18310).
11) cis-Aconitate => Citrate. Citrate <=> cis-Aconitate + H2O (R01325, EC 4.2.1.3). Catalysed by aconitate hydratase 2 / 2-methylisocitrate dehydratase: acnB.
12) Citrate => (3S)-Citryl-CoA. Reaction R01322. No gene is listed for this step.
13) (3S)-Citryl-CoA => Oxaloacetate + Acetyl-CoA. Reaction R00354. No gene is listed for this step.

## Further reactions
* Acetyl-CoA => Malonyl-CoA. ATP + Acetyl-CoA + HCO3- <=> ADP + Orthophosphate + Malonyl-CoA (R00742, EC 6.4.1.2). Catalysed by acetyl-CoA carboxylase, biotin carboxylase subunit: accC (DKK66_03975), DKK66_15310; acetyl-CoA carboxylase carboxyl transferase subunit alpha: DKK66_00015; acetyl-CoA carboxylase carboxyl transferase subunit beta: DKK66_14370; acetyl-CoA carboxylase biotin carboxyl carrier protein: DKK66_03970, DKK66_15315.
* Acetoacetyl-CoA => Acetyl-CoA. 2 Acetyl-CoA <=> CoA + Acetoacetyl-CoA (R00238, EC 2.3.1.9). Catalysed by acetyl-CoA C-acetyltransferase: DKK66_00305, DKK66_13935, DKK66_14275.
* 10-Formyltetrahydrofolate => 5,10-Methenyltetrahydrofolate. 5,10-Methenyltetrahydrofolate + H2O <=> 10-Formyltetrahydrofolate + H+ (R01655, EC 3.5.4.9). Catalysed by methylenetetrahydrofolate dehydrogenase (NADP+) / methenyltetrahydrofolate cyclohydrolase: DKK66_13605.
* 5,10-Methenyltetrahydrofolate => 5,10-Methylenetetrahydrofolate. 5,10-Methylenetetrahydrofolate + NADP+ <=> 5,10-Methenyltetrahydrofolate + NADPH (R01220, EC 1.5.1.5). Catalysed by methylenetetrahydrofolate dehydrogenase (NADP+) / methenyltetrahydrofolate cyclohydrolase: DKK66_13605.
* 5,10-Methylenetetrahydrofolate => 5-Methyltetrahydrofolate. 5-Methyltetrahydrofolate + NAD+ <=> 5,10-Methylenetetrahydrofolate + NADH + H+ (R07168, EC 1.5.1.54). Catalysed by methylenetetrahydrofolate reductase (NADH): metF (DKK66_10295).
* Acetate => Acetyl-CoA. ATP + Acetate + CoA <=> AMP + Diphosphate + Acetyl-CoA (R00235, EC 6.2.1.1). Catalysed by acetyl-CoA synthetase: acs (DKK66_01865).

Name of this pathway: Carbon fixation pathways in prokaryotes - Aquitalea sp. USM4
KEGG pathway aqs00720
Class: Metabolism > Energy metabolism

## Modules complete in this genome
* Phosphate acetyltransferase-acetate kinase pathway, acetyl-CoA => acetate (M00579)
